Organism: Rattus norvegicus

Ligands in cell-cell communication lists:
- Bmp2 (Bone morphogenetic protein 2): listed by ConnectomeDB2025; inferred from the human pair; PMID 15671031, 23029472
- Bmp4 (Bone morphogenetic protein 4): listed by ConnectomeDB2025; inferred from the human pair; PMID 15671031, 23029472
- Bmp5: listed by ConnectomeDB2025; inferred from the human pair; PMID 23029472
- Bmp6 (Bone morphogenetic protein 6): listed by ConnectomeDB2025; inferred from the human pair; PMID 23029472
- Bmp7: listed by ConnectomeDB2025; inferred from the human pair; PMID 23029472
- Pdcd1lg2: listed by ConnectomeDB2025; inferred from the human pair; PMID 24752301

Receptor: Rgmb